Organism: Monopterus albus. Proteins placed by automatic annotation (unreviewed entries).

Sub-pathway: sn-glycerol 3-phosphate from glycerol
Step 1 of 1: glycerol kinase (EC 2.7.1.30). Genes: ENSMALG00000008676.1 (A0A3Q3QGQ2), ENSMALG00000013154.1 (A0A3Q3QS83)
  glycerol + ATP = sn-glycerol 3-phosphate + ADP + H(+) [RHEA:21644]

Not placed at a step:
Other members. Genes: ENSMALG00000006166.1 (A0A3Q3ITV8), ENSMALG00000013154.1 (A0A3Q3JHN0)

Pathway: glycerol degradation via glycerol kinase pathway (polyol metabolism) in Monopterus albus.
